One subsystem of Minicystis-rosea (paromita98/RECONSTRUCTION-OF-GENOME-SCALE-METABOLIC-MODEL), a genome-scale metabolic model of Minicystis rosea: 30 reactions and 14 genes.

1. hydrogen-peroxide:hydrogen-peroxide oxidoreductase, EC 1.11.1.6, 1.11.1.21
   2 H2O2 => 2 H2O + O2  (cytosol)
   Genes: NZ_CP016211_1_13307766_13305637 or NZ_CP016211_1_14144534_14145814 or NZ_CP016211_1_1621853_1620405

2. 2,5-dioxopentanoate:NADP+ 5-oxidoreductase, EC 1.2.1.3, 1.1.1.70
   H2O + NADP + 2,5-Dioxopentanoate <=> 2 H+ + 2-Oxoglutarate + NADPH  (cytosol)
   Genes: NZ_CP016211_1_13020387_13018873 or NZ_CP016211_1_14442815_14441388 or NZ_CP016211_1_15517313_15515907 or NZ_CP016211_1_2847230_2848525 or NZ_CP016211_1_6107594_6108952 or NZ_CP016211_1_6728941_6727532

3. methanol:hydrogen-peroxide oxidoreductase, EC 1.11.1.6, 1.11.1.21
   H2O2 + Methanol => 2 H2O + Formaldehyde  (cytosol)
   Genes: NZ_CP016211_1_13307766_13305637 or NZ_CP016211_1_14144534_14145814 or NZ_CP016211_1_1621853_1620405

4. Acetaldehyde:NAD+ oxidoreductase, EC 1.2.1.3, 1.1.1.70
   H2O + NAD + Acetaldehyde => 2 H+ + NADH + Acetate  (cytosol)
   Genes: NZ_CP016211_1_13020387_13018873 or NZ_CP016211_1_15517313_15515907 or NZ_CP016211_1_2847230_2848525 or NZ_CP016211_1_6107594_6108952 or NZ_CP016211_1_6728941_6727532

5. Acetate:CoA ligase (AMP-forming), EC 6.2.1.1
   ATP + CoA + Acetate => H+ + AMP + PPi + Acetyl-CoA  (cytosol)
   Genes: NZ_CP016211_1_10889670_10887721 or NZ_CP016211_1_9541861_9543774

6. ATP:acetate adenylyltransferase, EC 6.2.1.1
   ATP + Acetate => PPi + Acetyl adenylate  (cytosol)
   Genes: NZ_CP016211_1_10889670_10887721 or NZ_CP016211_1_9541861_9543774

7. acetyl adenylate:CoA acetyltransferase, EC 6.2.1.1
   CoA + Acetyl adenylate => H+ + AMP + Acetyl-CoA  (cytosol)
   Genes: NZ_CP016211_1_10889670_10887721 or NZ_CP016211_1_9541861_9543774

8. 3-aminopropanal:NAD+ oxidoreductase, EC 1.2.1.3, 1.1.1.70
   2 H+ + NADH + beta-Alanine <=> H2O + NAD + 3-Aminopropanal  (cytosol)
   Genes: NZ_CP016211_1_13020387_13018873 or NZ_CP016211_1_14442815_14441388 or NZ_CP016211_1_15517313_15515907 or NZ_CP016211_1_2847230_2848525 or NZ_CP016211_1_6107594_6108952 or NZ_CP016211_1_6728941_6727532

9. D-Glyceraldehyde:NAD+ oxidoreductase, EC 1.2.1.3, 1.1.1.70
   H2O + NAD + D-Glyceraldehyde => 2 H+ + NADH + Glycerate  (cytosol)
   Genes: NZ_CP016211_1_13020387_13018873 or NZ_CP016211_1_15517313_15515907 or NZ_CP016211_1_2847230_2848525 or NZ_CP016211_1_6107594_6108952 or NZ_CP016211_1_6728941_6727532

10. 4-Aminobutyraldehyde:NAD+ oxidoreductase, EC 1.2.1.3, 1.1.1.70
   H2O + NADP + 4-Aminobutanal => 2 H+ + NADPH + GABA  (cytosol)
   Genes: NZ_CP016211_1_13020387_13018873 or NZ_CP016211_1_15517313_15515907 or NZ_CP016211_1_2847230_2848525 or NZ_CP016211_1_6107594_6108952 or NZ_CP016211_1_6728941_6727532

11. 4-aminobutanal:NAD+ 1-oxidoreductase, EC 1.2.1.3, 1.1.1.70
   H2O + NAD + 4-Aminobutanal => 2 H+ + NADH + GABA  (cytosol)
   Genes: NZ_CP016211_1_13020387_13018873 or NZ_CP016211_1_14442815_14441388 or NZ_CP016211_1_15517313_15515907 or NZ_CP016211_1_2847230_2848525 or NZ_CP016211_1_6107594_6108952 or NZ_CP016211_1_6728941_6727532

12. Hydorogen-peroxide:hydrogen-peroxide oxidoreductase, EC 1.11.1.6
   3 O2 + 2 3-Hydroxyanthranilate => 3 H2O2 + Cinnavalininate  (cytosol)
   Genes: NZ_CP016211_1_13307766_13305637 or NZ_CP016211_1_14144534_14145814 or NZ_CP016211_1_1621853_1620405

13. Indole-3-acetaldehyde:NAD+ oxidoreductase, EC 1.2.1.3, 1.1.1.70
   H2O + NAD + Indoleacetaldehyde <=> 2 H+ + NADH + Indoleacetate  (cytosol)
   Genes: NZ_CP016211_1_13020387_13018873 or NZ_CP016211_1_15517313_15515907 or NZ_CP016211_1_2847230_2848525 or NZ_CP016211_1_6107594_6108952 or NZ_CP016211_1_6728941_6727532

14. 2-Propyn-1-al:NAD+ oxidoreductase, EC 1.2.1.3, 1.1.1.70
   H2O + NAD + 2-Propyn-1-al <=> 2 H+ + NADH + Propynoate  (cytosol)
   Genes: NZ_CP016211_1_13020387_13018873 or NZ_CP016211_1_15517313_15515907 or NZ_CP016211_1_2847230_2848525 or NZ_CP016211_1_6107594_6108952 or NZ_CP016211_1_6728941_6727532

15. D-Glucuronolactone:NAD+ oxidoreductase, EC 1.2.1.3, 1.1.1.70
   2 H2O + NAD + Glucurone => 3 H+ + NADH + D-Glucarate  (cytosol)
   Genes: NZ_CP016211_1_13020387_13018873 or NZ_CP016211_1_15517313_15515907 or NZ_CP016211_1_2847230_2848525 or NZ_CP016211_1_6107594_6108952 or NZ_CP016211_1_6728941_6727532

16. 4-Trimethylammoniobutanal:NAD+ 1-oxidoreductase, EC 1.2.1.3, 1.1.1.70
   H2O + NAD + 4-Trimethylammoniobutanal <=> 2 H+ + NADH + gamma-butyrobetaine  (cytosol)
   Genes: NZ_CP016211_1_13020387_13018873 or NZ_CP016211_1_14442815_14441388 or NZ_CP016211_1_15517310_15515874 or NZ_CP016211_1_2847230_2848525 or NZ_CP016211_1_3995196_3993784 or NZ_CP016211_1_6107579_6108919 or NZ_CP016211_1_6728941_6727532

17. 3,4-Dihydroxyphenylacetaldehyde:NAD+ oxidoreductase, EC 1.2.1.3, 1.1.1.70
   H2O + NAD + Protocatechuatealdehyde <=> 2 H+ + NADH + Homoprotocatechuate  (cytosol)
   Genes: NZ_CP016211_1_13020387_13018873 or NZ_CP016211_1_15517313_15515907 or NZ_CP016211_1_2847230_2848525 or NZ_CP016211_1_6107594_6108952 or NZ_CP016211_1_6728941_6727532

18. (S)-Methylmalonate semialdehyde:NAD+ oxidoreductase, EC 1.2.1.3, 1.1.1.70
   H2O + NAD + 3-Oxo-2-methylpropanoate <=> 2 H+ + NADH + Methylmalonate  (cytosol)
   Genes: NZ_CP016211_1_13020387_13018873 or NZ_CP016211_1_15517313_15515907 or NZ_CP016211_1_2847230_2848525 or NZ_CP016211_1_6107594_6108952 or NZ_CP016211_1_6728941_6727532

19. Imidazole acetaldehyde:NAD+ oxidoreductase, EC 1.2.1.3, 1.1.1.70
   H2O + NAD + Imidazole acetaldehyde <=> 2 H+ + NADH + 4-Imidazoleacetate  (cytosol)
   Genes: NZ_CP016211_1_13020387_13018873 or NZ_CP016211_1_15517313_15515907 or NZ_CP016211_1_2847230_2848525 or NZ_CP016211_1_6107594_6108952 or NZ_CP016211_1_6728941_6727532

20. 3alpha,7alpha-Dihydroxy-5beta-cholestan-26-al:NAD+ oxidoreductase, EC 1.2.1.3, 1.1.1.70
   H2O + NAD + 3alpha,7alpha-Dihydroxy-5beta-cholestan-26-al <=> 2 H+ + NADH + 3alpha,7alpha-Dihydroxy-5beta-cholestanate  (cytosol)
   Genes: NZ_CP016211_1_13020387_13018873 or NZ_CP016211_1_15517313_15515907 or NZ_CP016211_1_2847230_2848525 or NZ_CP016211_1_6107594_6108952 or NZ_CP016211_1_6728941_6727532

21. 3,4-Dihydroxymandelaldehyde:NAD+ oxidoreductase, EC 1.2.1.3, 1.1.1.70
   H2O + NAD + 3,4-Dihydroxymandelaldehyde <=> 2 H+ + NADH + Dihydroxymandelic acid  (cytosol)
   Genes: NZ_CP016211_1_13020387_13018873 or NZ_CP016211_1_15517313_15515907 or NZ_CP016211_1_2847230_2848525 or NZ_CP016211_1_6107594_6108952 or NZ_CP016211_1_6728941_6727532

22. 3-Methoxy-4-hydroxyphenylglycolaldehyde:NAD+ oxidoreductase, EC 1.2.1.3, 1.1.1.70
   H2O + NAD + 3-Methoxy-4-hydroxyphenylglycolaldehyde <=> 2 H+ + NADH + Vanillylmandelic acid  (cytosol)
   Genes: NZ_CP016211_1_13020387_13018873 or NZ_CP016211_1_15517313_15515907 or NZ_CP016211_1_2847230_2848525 or NZ_CP016211_1_6107594_6108952 or NZ_CP016211_1_6728941_6727532

23. 5-Hydroxyindoleacetaldehyde:NAD+ oxidoreductase, EC 1.2.1.3, 1.1.1.70
   H2O + NAD + 5-Hydroxyindoleacetaldehyde <=> 2 H+ + NADH + 5-Hydroxyindoleacetate  (cytosol)
   Genes: NZ_CP016211_1_13020387_13018873 or NZ_CP016211_1_15517313_15515907 or NZ_CP016211_1_2847230_2848525 or NZ_CP016211_1_6107594_6108952 or NZ_CP016211_1_6728941_6727532

24. N4-Acetylaminobutanal:NAD+ oxidoreductase, EC 1.2.1.3, 1.1.1.70
   H2O + NAD + N4-Acetylaminobutanal <=> 2 H+ + NADH + 4-Acetamidobutanoate  (cytosol)
   Genes: NZ_CP016211_1_13020387_13018873 or NZ_CP016211_1_15517313_15515907 or NZ_CP016211_1_2847230_2848525 or NZ_CP016211_1_6107594_6108952 or NZ_CP016211_1_6728941_6727532

25. Chloroacetaldehyde:NAD+ oxidoreductase, EC 1.2.1.3, 1.1.1.70
   H2O + NAD + 2-Chloroethanal <=> 2 H+ + NADH + Chloroacetic acid  (cytosol)
   Genes: NZ_CP016211_1_13020387_13018873 or NZ_CP016211_1_15517313_15515907 or NZ_CP016211_1_2847230_2848525 or NZ_CP016211_1_6107594_6108952 or NZ_CP016211_1_6728941_6727532

26. Aldehyde:NAD+ oxidoreductase, EC 1.2.1.3, 1.1.1.70
   H2O + NAD + Perillaldehyde <=> 2 H+ + NADH + Perillic acid  (cytosol)
   Genes: NZ_CP016211_1_13020387_13018873 or NZ_CP016211_1_15517313_15515907 or NZ_CP016211_1_2847230_2848525 or NZ_CP016211_1_6107594_6108952 or NZ_CP016211_1_6728941_6727532

27. 1-octanal dehydrogenase (NAD+), EC 1.2.1.3, 1.1.1.70
   H2O + NAD + octanal <=> 2 H+ + NADH + octanoate  (cytosol)
   Genes: NZ_CP016211_1_13020387_13018873 or NZ_CP016211_1_15517313_15515907 or NZ_CP016211_1_2847230_2848525 or NZ_CP016211_1_6107594_6108952 or NZ_CP016211_1_6728941_6727532

28. fatty aldehyde dehydrogenase, EC 1.2.1.3, 1.1.1.70
   H2O + NAD + 1-Octanal <=> 2 H+ + NADH + octanoate  (cytosol)
   Genes: NZ_CP016211_1_13020387_13018873 or NZ_CP016211_1_15517313_15515907 or NZ_CP016211_1_2847230_2848525 or NZ_CP016211_1_6107594_6108952 or NZ_CP016211_1_6728941_6727532

29. Hydorogen-peroxide:hydrogen-peroxide oxidoreductase, EC 1.11.1.6, 1.11.1.21
   4 O2 + 2 3-Hydroxyanthranilate => 2 H+ + 2 H2O2 + 2 O2- + Cinnavalininate  (cytosol)
   Genes: NZ_CP016211_1_13307766_13305637 or NZ_CP016211_1_14144534_14145814 or NZ_CP016211_1_1621853_1620405

30. 3-Butyn-1-al:NAD+ oxidoreductase, EC 1.2.1.3, 1.1.1.70
   H2O + NAD + 3-Butyn-1-al <=> 2 H+ + NADH + 3-Butynoate  (cytosol)
   Genes: NZ_CP016211_1_13020387_13018873 or NZ_CP016211_1_15517313_15515907 or NZ_CP016211_1_2847230_2848525 or NZ_CP016211_1_6107594_6108952 or NZ_CP016211_1_6728941_6727532

Subsystem: ethanol degradation IV